Organism: Aphanizomenon flos-aquae DEX188, genome GCA_017346855.1 (Cyanobacteriota); 10 of 18 orthologous groups of one pathway present.

- GpsA, Glycerol-3-phosphate dehydrogenase (COG0240; EC 1.1.1.94): HEQ12_17425 (QSV69287.1, 316 aa)
- GldA, Glycerol dehydrogenase (COG0371; EC 1.1.1.6): HEQ12_17000 (QSV68438.1, 392 aa)
- LldD, Isopentenyl-diphosphate delta-isomerase (COG1304; EC 5.3.3.2): HEQ12_01985 (QSV65851.1, 387 aa), HEQ12_10630 (QSV67343.1, 349 aa), HEQ12_14100 (QSV67934.1, 368 aa)
- Dxr, 1-deoxy-D-xylulose 5-phosphate reductoisomerase (COG0743; EC 1.1.1.267): HEQ12_16740 (QSV68391.1, 398 aa)
- IspA, Geranylgeranyl pyrophosphate synthase (COG0142; EC 2.5.1.10): HEQ12_03525 (QSV66109.1, 312 aa), HEQ12_11890 (QSV67552.1, 322 aa)
- IspD, 2-C-methyl-D-erythritol 4-phosphate cytidylyltransferase (COG1211; EC 2.7.7.60): HEQ12_03645 (QSV66130.1, 226 aa)
- IspE, 4-diphosphocytidyl-2-C-methyl-D-erythritol 2-phosphate synthase (COG1947; EC 2.7.1.148): HEQ12_00830 (QSV69048.1, 314 aa)
- IspF, 2-C-methyl-D-erythritol 2,4-cyclodiphosphate synthase (COG0245; EC 4.6.1.12): HEQ12_10505 (QSV67319.1, 160 aa)
- IspG, 4-hydroxy-3-methylbut-2-enyl diphosphate synthase IspG/GcpE (COG0821; EC 1.17.7.1;EC 1.17.7.3): HEQ12_01620 (QSV65786.1, 408 aa)
- IspH, 4-Hydroxy-3-methylbut-2-enyl diphosphate reductase IspH (COG0761; EC 1.17.7.4): HEQ12_01560 (QSV65775.1, 400 aa)
Not found in this genome: GlpA (COG0578), DAK1 (COG2376), PksG (COG3425), HMG1 (COG1257), ERG12 (COG1577), ERG8 (COG3890), MVD1 (COG3407), Idi (COG1443)

Pathway or system: Isoprenoid biosynthesis.
